Exopolysaccharide biosynthesis - Amedibacterium intestinale JCM 30884
KEGG pathway aarg00543
Organism: Amedibacterium intestinale JCM 30884 (Prokaryotes > Bacteria > other Bacillota > Amedibacterium)
Genes are placed on KEGG's reference pathway by orthology. The organism may not use every step.
Class: Metabolism > Glycan biosynthesis and metabolism

## Genes
* Aargi30884_19560: undecaprenyl-phosphate alpha-N-acetylglucosaminyl 1-phosphate transferase [K02851; EC 2.7.8.33, 2.7.8.35]
* Aargi30884_04460: alginate regulatory protein [K19294]
* Aargi30884_21750: glycosyl transferase [K11936; EC 2.4.1.-]
* cysE (Aargi30884_02110): serine acetyltransferase [K00640; EC 2.3.1.30]
